Organism: Cellulomonas fimi ATCC 484, genome GCF_000212695.1 (Actinomycetota); 10 of 11 orthologous groups of one pathway present.

- IlvA, Threonine deaminase (COG1171; EC 4.3.1.19): CELF_RS20940 (WP_013772096.1, 400 aa)
  L-threonine = 2-oxobutanoate + NH4(+)
- IlvB, Acetolactate synthase large subunit (COG0028; EC 2.2.1.6): CELF_RS10470 (WP_013771225.1, 578 aa), CELF_RS13015 (WP_013771730.1, 572 aa), CELF_RS13620 (WP_013771852.1, 625 aa)
  2 pyruvate + H(+) = (2S)-2-acetolactate + CO2
- IlvH, Acetolactate synthase small subunit (COG0440; EC 2.2.1.6): CELF_RS13615 (WP_013771851.1, 174 aa)
  2 pyruvate + H(+) = (2S)-2-acetolactate + CO2
- IlvC, Ketol-acid reductoisomerase (COG0059; EC 1.1.1.86): CELF_RS13610 (WP_013771850.1, 342 aa)
  (1) (2R)-2,3-dihydroxy-3-methylbutanoate + NADP(+) = (2S)-2-acetolactate + NADPH + H(+). (2) (2R,3R)-2,3-dihydroxy-3-methylpentanoate + NADP(+) = (S)-2-ethyl-2-hydroxy-3-oxobutanoate + NADPH + H(+)
- IlvD, Dihydroxyacid dehydratase (COG0129; EC 4.2.1.9): CELF_RS13725 (WP_013771873.1, 571 aa), CELF_RS13740 (WP_013771875.1, 620 aa)
  (2R)-2,3-dihydroxy-3-methylbutanoate = 3-methyl-2-oxobutanoate + H2O
- LeuA, Isopropylmalate synthase (COG0119; EC 2.3.3.13): CELF_RS11780 (WP_013771485.1, 581 aa), CELF_RS13580 (WP_013771845.1, 548 aa)
  3-methyl-2-oxobutanoate + acetyl-CoA + H2O = (2S)-2-isopropylmalate + CoA + H(+)
- LeuC, 3-isopropylmalate dehydratase large subunit (COG0065; EC 4.2.1.33): CELF_RS12400 (WP_013771609.1, 484 aa)
  (2R,3S)-3-isopropylmalate = (2S)-2-isopropylmalate
- LeuD, 3-isopropylmalate dehydratase small subunit (COG0066; EC 4.2.1.33): CELF_RS12395 (WP_013771608.1, 219 aa)
  (2R,3S)-3-isopropylmalate = (2S)-2-isopropylmalate
- IlvE, Branched-chain amino acid aminotransferase (COG0115; EC 2.6.1.42): CELF_RS10330 (WP_013771200.1, 287 aa), CELF_RS13595 (WP_013771847.1, 369 aa)
  L-leucine + 2-oxoglutarate = 4-methyl-2-oxopentanoate + L-glutamate
- AspB, Alanine aminotransferase (COG0436; EC 2.6.1.2): CELF_RS03195 (WP_013769810.1, 407 aa), CELF_RS04940 (WP_013770146.1, 410 aa), CELF_RS10275 (WP_013771190.1, 404 aa), CELF_RS14305 (WP_041553549.1, 412 aa), CELF_RS14590 (WP_013772041.1, 383 aa), CELF_RS18910 (WP_013772871.1, 389 aa)
  L-alanine + 2-oxoglutarate = pyruvate + L-glutamate
Not found in this genome: TyrB (COG1448)

Pathway or system: Isoleucine, leucine, valine biosynthesis.
